Menaquinone biosynthesis in Sphingobium terrigena

Class: Quinol/quinone metabolism. Proteins placed by automatic annotation (unreviewed entries).

Sub-pathway: menaquinol from 1,4-dihydroxy-2-naphthoate
Step 2 of 2: demethylmenaquinone methyltransferase (EC 2.1.1.163); 2-methoxy-6-polyprenyl-1,4-benzoquinol methylase (EC 2.1.1.201). Genes: ubiE (D0Z70_14615, A0A418YQF1)
  a 2-demethylmenaquinol + S-adenosyl-L-methionine = a menaquinol + S-adenosyl-L-homocysteine + H(+) [RHEA:42640]
  a 2-methoxy-6-(all-trans-polyprenyl)benzene-1,4-diol + S-adenosyl-L-methionine = a 5-methoxy-2-methyl-3-(all-trans-polyprenyl)benzene-1,4-diol + S-adenosyl-L-homocysteine + H(+) [RHEA:28286]
